# RNA degradation - Chlorobium limicola
KEGG pathway cli03018
Organism: Chlorobium limicola (Prokaryotes > Bacteria > Chlorobiota > Chlorobium)
Projected from a reference pathway through KEGG orthologs, so not all of it need apply to this organism.
Class: Genetic Information Processing > Folding, sorting and degradation

The correct processing, quality control and turnover of cellular RNA molecules are critical to many aspects in the expression of genetic information. In eukaryotes, two major pathways of mRNA decay exist and both pathways are initiated by poly(A) shortening of the mRNA. In the 5' to 3' pathway, this is followed by decapping which then permits the 5' to 3' exonucleolytic degradation of transcripts. In the 3' to 5' pathway, the exosome, a large multisubunit complex, plays a key role. The exosome exists in archaeal cells, too. In bacteria, endoribonuclease E, a key enzyme involved in RNA decay and processing, organizes a protein complex called degradosome. RNase E or R interacts with the phosphate-dependent exoribonuclease polynucleotide phosphorylase, DEAD-box helicases, and additional factors in the RNA-degrading complex.

Genes
* Clim_0186: Phosphopyruvate hydratase [K01689; EC 4.2.1.11]
* Clim_0599: Polyribonucleotide nucleotidyltransferase [K00962; EC 2.7.7.8]
* Clim_0544: DEAD/DEAH box helicase domain protein [K11927; EC 5.6.2.7]
* Clim_0482: ribonuclease R [K12573; EC 3.1.13.1]
* Clim_1854: DEAD/DEAH box helicase domain protein [K05592; EC 5.6.2.7]
* Clim_0041: ATP-dependent DNA helicase RecQ [K03654; EC 5.6.2.4]
* Clim_0323: transcription termination factor Rho [K03628]
* Clim_1632: RNA binding metal dependent phosphohydrolase [K18682; EC 3.1.-.-]
* Clim_0452: 6-phosphofructokinase [K00850; EC 2.7.1.11]
* Clim_0761: chaperone protein DnaK [K04043]
* Clim_0498: chaperonin GroEL [K04077; EC 5.6.1.7]
* Clim_1259: Polyphosphate kinase [K00937; EC 2.7.4.1]
* Clim_0992: polynucleotide adenylyltransferase/metal dependent phosphohydrolase [K00970; EC 2.7.7.19]
